2775496.3 (emmamglass/ProbioticsAndWomensHealth): Peptidoglycan biosynthesis
Organism: Mycobacterium senriense
8 reactions and 11 genes.
The model file names no subsystems; reactions are grouped by the subsystem or pathway that their identifiers have in BiGG, VMH, KEGG or MetaCyc, so a group may be only a fragment of its pathway.
Identifiers like mmal:CKJ54_10255 are KEGG genes, often of other species, which seem to stand in for this genome's matching genes.

1. Udp-N-Acetylmuramoyl-L-Alanyl-D-Glutamyl-L-Lysine:Alanyl-D-Alanine Ligase (Adp-Forming) (rxn03140_c), EC 6.3.2.10
   UDP-N-acetylmuramoyl-L-alanyl-D-glutamyl-L-lysine + ATP + Ala-Ala <-> UDP-N-acetylmuramoyl-L-alanyl-D-glutamyl-L-lysyl-D-alanyl-D-alanine + ADP + Phosphate + H+  (cytosol)
   Genes: mmal:CKJ54_10255 or hmo:HM1_1592 or halk:CUU95_12670 or upv:EJN92_15375

2. Undecaprenyl-diphosphate phosphohydrolase (rxn03901_c), EC 3.6.1.27
   Bactoprenyl diphosphate + H2O -> Undecaprenylphosphate + Phosphate + 2 H+  (cytosol)
   Genes: rge:RGE_24940 or mao:MAP4_2264 or amih:CO731_00067

3. Udpmurac(Oyl-L-Ala-D-Gamma-Glu-L-Lys-D-Ala-D-Ala):Undecaprenyl-Phosphate Phospho-N-Acetylmuramoyl-Pentapeptide-Transferase (rxn03903_c), EC 2.7.8.13
   UDPMurAc(oyl-L-Ala-D-gamma-Glu-L-Lys-D-Ala-D-Ala) + Undecaprenylphosphate <-> MurAc(oyl-L-Ala-D-gamma-Glu-L-Lys-D-Ala-D-Ala)-diphospho- undecaprenol + UMP  (cytosol)
   Genes: mpa:MAP_1900c

4. Udp-N-Acetylmuramoyl-L-Alanyl-Gamma-D-Glutamyl-Meso-2,6-Diaminopimeloyl-D-Alanyl-D-Alanine:Undecaprenyl-Phosphate Phospho-N-Acetylmuramoyl-Pentapeptide-Transferase (rxn03904_c), EC 2.7.8.13
   Undecaprenylphosphate + UDP-N-acetylmuramoyl-L-alanyl-D-glutamyl-6-carboxy-L-lysyl-D-alanyl- D-alanine <-> UMP + Undecaprenyl-diphospho-N-acetylmuramoyl-L-alanyl-D-glutamyl-meso-2-6-diaminopimeloyl-D-alanyl-D-alanine  (cytosol)
   Genes: mpa:MAP_1900c

5. Udp-N-Acetyl-D-Glucosamine:Undecaprenyl-Diphospho-N-Acetylmuramoyl-L-Alanyl-Gamma-D-Glutamyl-Meso-2,6-Diaminopimeloyl-D-Alanyl-D-Alanine 4-Beta-N-Acetylglucosaminlytransferase (rxn03408_c), EC 2.4.1.227
   Undecaprenyl-diphospho-N-acetylmuramoyl-L-alanyl-D-glutamyl-meso-2-6-diaminopimeloyl-D-alanyl-D-alanine + UDP-N-acetylglucosamine <-> Undecaprenyl-diphospho-N-acetylmuramoyl--N-acetylglucosamine-L-ala-D-glu-meso-2-6-diaminopimeloyl-D-ala-D-ala + UDP  (cytosol)
   Genes: rrz:CS378_09840 or myo:OEM_20950 or lxy:O159_16300

6. Udp-N-Acetyl-D-Glucosamine:N-Acetyl-Alpha-D-Muramyl(Oyl-L-Ala-Gamma-D-Glu-L-Lys-D-Ala-D-Ala)-Diphosphoundecaprenol 4-Beta-N-Acetylglucosaminlytransferase (rxn03933_c), EC 2.4.1.227
   MurAc(oyl-L-Ala-D-gamma-Glu-L-Lys-D-Ala-D-Ala)-diphospho- undecaprenol + UDP-N-acetylglucosamine <-> Undecaprenyl-diphospho-N-acetylmuramoyl-(N-acetylglucosamine)-L-alanyl-gamma-D-glutamyl-L-lysyl-D-alanyl-D-alanine + UDP  (cytosol)
   Genes: rrz:CS378_09840 or myo:OEM_20950 or lxy:O159_16300

7. UDP-N-acetylmuramoyl-L-alanyl-D-glutamate:L-lysine ligase (rxn02010_c), EC 6.3.2.7
   ATP + L-Lysine + UDP-N-acetylmuramoyl-L-alanyl-D-glutamate -> UDP-N-acetylmuramoyl-L-alanyl-gamma-D-glutamyl-L-lysine + ADP + Phosphate + H+  (cytosol)

8. UDP-N-acetylmuramoyl-L-alanyl-D-glutamyl-L-lysine:alanyl-D-alanine (rxn03141_c), EC 6.3.2.10
   ATP + Ala-Ala + UDP-N-acetylmuramoyl-L-alanyl-gamma-D-glutamyl-L-lysine -> UDPMurAc(oyl-L-Ala-D-gamma-Glu-L-Lys-D-Ala-D-Ala) + ADP + Phosphate + H+  (cytosol)

Genes: mmal:CKJ54_10255, hmo:HM1_1592, halk:CUU95_12670, upv:EJN92_15375, rrz:CS378_09840, myo:OEM_20950, lxy:O159_16300, rge:RGE_24940, mao:MAP4_2264, amih:CO731_00067, mpa:MAP_1900c